Lysine biosynthesis VI

Organism: Oryza nivara
Source: Plant Reactome R-ONI-1119419; GO: obsolete L-lysine biosynthetic process via diaminopimelate (GO:0009089)

Inferred computationally, by protein orthology, from the curated rice pathway; names of forms and residue numbers follow that pathway's proteins.

Parent pathway: Amino acid biosynthesis

Steps (the source gives no order; links and order are inferred where one step's product is used by another):

1. aspartate kinase plastidic
L-Asp + ATP => 4-Phospho-L-aspartate + ADP
Location: plastid stroma
Enzyme or catalyst: aspartate kinase, aspartate kinase activity (EC 2.7.2.4)
Where:
  L-Asp = L-aspartate(1-)
  4-Phospho-L-aspartate = 4-phospho-L-aspartic acid
  aspartate kinase = any of ONIVA03G43150, ONIVA12G09540, ONIVA01G48640, ONIVA08G12140, ONIVA09G04440
Leads to: step 2

2. aspartate-semialdehyde dehydrogenase plastidic
4-Phospho-L-aspartate + NADPH + H+ => L-Aspartate 4-semialdehyde + NADP+ + Pi
Location: plastid stroma
Enzyme or catalyst: ONIVA03G36480, aspartate-semialdehyde dehydrogenase (NADP+) activity (EC 1.2.1.11)
Where:
  L-Aspartate 4-semialdehyde = L-aspartic 4-semialdehyde
Follows, from another pathway: aspartate kinase (in Homoserine biosynthesis)
Leads to: step 3

3. dihydrodipicolinate synthase plastidic
L-Aspartate 4-semialdehyde + PYR => 2,3-Dihydrodipicolinate + 2 H2O
Location: plastid stroma
Enzyme or catalyst: dihydrodipicolinate synthase, amine-lyase activity (EC 4.3.3)
Where:
  PYR = pyruvate
  2,3-Dihydrodipicolinate = (S)-2,3-dihydrodipicolinic acid
  dihydrodipicolinate synthase = any of ONIVA04G03590, ONIVA04G21050
Leads to: step 4

4. dihydrodipicolinate reductase plastidic
2,3-Dihydrodipicolinate + H+ + NAD(P)H => L-2,3,4,5-Tetrahydrodipicolinate + NAD(P)+
Location: plastid stroma
Enzyme or catalyst: dihydrodipicolinate reductase, 4-hydroxy-tetrahydrodipicolinate reductase activity (EC 1.17.1.8)
Where:
  NAD(P)H = any of NADH, NADPH
  L-2,3,4,5-Tetrahydrodipicolinate = (S)-2,3,4,5-tetrahydrodipicolinate(2-)
  NAD(P)+ = any of NAD+, NADP+
  dihydrodipicolinate reductase = any of ONIVA02G16590, ONIVA09G11440, ONIVA09G11550, ONIVA03G10950
Follows, from another pathway: dihydrodipicolinate synthase (in Lysine biosynthesis I)
Leads to: step 5

5. diaminopimelate aminotransferase plastidic
L-2,3,4,5-Tetrahydrodipicolinate + L-Glu + H2O => LL-2,6-Diaminopimelate + 2OG
Location: plastid stroma
Enzyme or catalyst: diaminopimelate aminotransferase, transaminase activity (EC 2.6.1)
Where:
  L-Glu = L-glutamate(1-)
  LL-2,6-Diaminopimelate = LL-2,6-diaminopimelic acid
  2OG = 2-oxoglutarate(2-)
  diaminopimelate aminotransferase = any of ONIVA03G06610, ONIVA02G38790
Follows, from another pathway: dihydrodipicolinate reductase (in Lysine biosynthesis I)

6. diaminopimelate decarboxylase plastidic
H+ + meso-diaminopimelate => CO2 + L-Lys
Location: plastid stroma
Enzyme or catalyst: ONIVA03G29930, diaminopimelate decarboxylase activity (EC 4.1.1.20)
Where:
  meso-diaminopimelate = meso-2,6-diaminopimelic acid
  L-Lys = L-lysinium(1+)

Participating genes (15): ONIVA01G48640, ONIVA02G16590, ONIVA02G38790, ONIVA03G06610, ONIVA03G10950, ONIVA03G29930, ONIVA03G36480, ONIVA03G43150, ONIVA04G03590, ONIVA04G21050, ONIVA08G12140, ONIVA09G04440, ONIVA09G11440, ONIVA09G11550, ONIVA12G09540